Organism: Linum usitatissimum
Source: FlaxCyc enzyme list, placed on PMN pathways by enzyme name (computationally predicted pathway/genome database)

Reactions in order:
1. 4-coumarate + coenzyme A + ATP => (E)-4-coumaroyl-CoA + AMP + diphosphate (EC 6.2.1.12)
   enzyme: 4-coumarate--CoA ligase, encoded by LUS10005390.G, LUS10031367.G, LUS10020787.G, LUS10024123.G, LUS10007369.G, LUS10008677.G, LUS10036994.G, LUS10010956.G, LUS10026143.G
2. (E)-4-coumaroyl-CoA + 2-oxoglutarate + dioxygen => 2,4-dihydroxycinnamoyl-CoA + succinate + CO2 (EC 1.14.11)
   enzyme: 4-coumaroyl 2-hydroxylase, encoded by LUS10026801.G, LUS10020847.G, LUS10020850.G, LUS10036082.G, LUS10033524.G
3. 2,4-dihydroxycinnamoyl-CoA => umbelliferone + coenzyme A (spontaneous)

Genes (14): LUS10005390.G, LUS10031367.G, LUS10020787.G, LUS10024123.G, LUS10007369.G, LUS10008677.G, LUS10036994.G, LUS10010956.G, LUS10026143.G, LUS10026801.G, LUS10020847.G, LUS10020850.G, LUS10036082.G, LUS10033524.G

The pathway described above is: umbelliferone biosynthesis

Identifier: PWY-6982
Pathway class: Coumarins Biosynthesis
Linked pathways: 4-coumarate -> phenylpropanoid biosynthesis, initial reactions
Evidence in the reference record: computational

Summary (from the reference record of this pathway):
Umbelliferone is a coumarin found in all higher plants and an important intermediate in the synthesis of more complex derivatives, such as poly-hydroxylated/methoxylated/prenylated coumarins, furanocoumarins and pyranocoumarins. Early tracer experiments performed with Anthoxanthum nitens (vanilla grass) and Melilotus officinalis [PMID 13805037] and with Lavandula angustifolia (lavender) [PMID 13873722] showed that cinnamate is incorporated into coumarin and 7-hydroxycoumarins and that para-hydroxylation was a prerequisite for ortho-hydroxylation. These observations lead to proposing that umbelliferone is formed after the ortho-hydroxylation of 4-coumarate that leads to synthesis of 2,4-dihydroxycinnamate, and that the latter is subsequently transformed into umbelliferone by the spontaneous closure of the lactone ring, which occurs under acidic or neutral conditions (reviewed in ). 4-coumaroyl 2'-hydroxylase, a 2-oxoglutarate-dependent dioxygenase enzyme that catalyzes this hydroxylation, was identified much later from the common rue, Ruta graveolens [PMID 22168819]. The purified enzyme could not accept 4-coumarate, but catalyzed the hydroxylation of the activated form 4-coumaroyl-CoA, producing 2,4-dihydroxycinnamate which undergoes spontaneous lactonization to form umbelliferone. The same enzyme can also hydroxylate 6'-hydroxyferuloyl-CoA, forming 6'-hydroxyferuloyl-CoA that lactonizes spontaneously to form scopoletin [PMID 22168819] (see scopoletin biosynthesis). and
